Organism: Physcomitrium patens
Source: MapMan bin assignment (PLAZA 5.0)

Genes assigned to this bin (2):
- LOC112278873 (4-hydroxyphenylpyruvate dioxygenase)
- LOC112279802 (4-hydroxyphenylpyruvate dioxygenase)

MapMan bin: Redox homeostasis > tocopherol biosynthesis > 4-hydroxyphenylpyruvate dioxygenase (HPPD)
Identifier: 10.6.2
Parent bin: Redox homeostasis > tocopherol biosynthesis
